DTDP-L-rhamnose biosynthesis in Hoeflea marina

Class: Carbohydrate biosynthesis. Proteins placed by automatic annotation (unreviewed entries).

Member: dTDP-4-dehydrorhamnose 3,5-epimerase (EC 5.1.3.13). Genes: DFR52_103440 (A0A317PKB6)
  dTDP-4-dehydro-6-deoxy-alpha-D-glucose = dTDP-4-dehydro-beta-L-rhamnose [RHEA:16969]
Member: dTDP-4-dehydrorhamnose reductase (EC 1.1.1.133). Genes: DFR52_103438 (A0A317PK22)
  dTDP-beta-L-rhamnose + NADP(+) = dTDP-4-dehydro-beta-L-rhamnose + NADPH + H(+) [RHEA:21796]
